L-histidine degradation into L-glutamate in Microlunatus soli

Class: Amino-acid degradation. Proteins placed by automatic annotation (unreviewed entries).

Sub-pathway: N-formimidoyl-L-glutamate from L-histidine
Step 1 of 3: histidine ammonia-lyase (EC 4.3.1.3). Genes: SAMN04489812_1104 (A0A1H1Q1Z6)
  L-histidine = trans-urocanate + NH4(+) [RHEA:21232]
Step 2 of 3: urocanate hydratase (EC 4.2.1.49). Genes: hutU (SAMN04489812_1103, A0A1H1Q1F4)
  4-imidazolone-5-propanoate = trans-urocanate + H2O [RHEA:13101]
Step 3 of 3: imidazolonepropionase (EC 3.5.2.7). Genes: hutI (SAMN04489812_1099, A0A1H1Q117)
  4-imidazolone-5-propanoate + H2O = N-formimidoyl-L-glutamate [RHEA:23660]
